Prephenate biosynthesis in Leptospira meyeri

Class: Metabolic intermediate biosynthesis. Proteins placed by automatic annotation (unreviewed entries).

Sub-pathway: prephenate from chorismate
Step 1 of 1: chorismate mutase (EC 5.4.99.5); prephenate dehydratase (EC 4.2.1.51). Genes: CLV96_3407 (A0A4R8MKQ5)
  chorismate = prephenate [RHEA:13897]
  prephenate + H(+) = 3-phenylpyruvate + CO2 + H2O [RHEA:21648]
